Organism: Methylobacterium haplocladii. Proteins placed by automatic annotation (unreviewed entries).

Sub-pathway: (S)-tetrahydrodipicolinate from L-aspartate
Step 1 of 4: aspartate kinase (EC 2.7.2.4). Genes: lysC (MHA02_22630, A0A512IQD1)
  L-aspartate + ATP = 4-phospho-L-aspartate + ADP [RHEA:23776]
Step 2 of 4: aspartate-semialdehyde dehydrogenase (EC 1.2.1.11). Genes: asd (MHA02_40640, A0A512IVD3)
  L-aspartate 4-semialdehyde + phosphate + NADP(+) = 4-phospho-L-aspartate + NADPH + H(+) [RHEA:24284]
Step 3 of 4: 4-hydroxy-tetrahydrodipicolinate synthase (EC 4.3.3.7). Genes: dapA (MHA02_05970, A0A512IKI5)
  L-aspartate 4-semialdehyde + pyruvate = (2S,4S)-4-hydroxy-2,3,4,5-tetrahydrodipicolinate + H2O + H(+) [RHEA:34171]
Step 4 of 4: 4-hydroxy-tetrahydrodipicolinate reductase (EC 1.17.1.8). Genes: dapB (MHA02_12750, A0A512IME1)
  (S)-2,3,4,5-tetrahydrodipicolinate + NAD(+) + H2O = (2S,4S)-4-hydroxy-2,3,4,5-tetrahydrodipicolinate + NADH + H(+) [RHEA:35323]
  (S)-2,3,4,5-tetrahydrodipicolinate + NADP(+) + H2O = (2S,4S)-4-hydroxy-2,3,4,5-tetrahydrodipicolinate + NADPH + H(+) [RHEA:35331]

Sub-pathway: LL-2,6-diaminopimelate from (S)-tetrahydrodipicolinate (succinylase route)
Step 1 of 3: 2,3,4,5-tetrahydropyridine-2,6-dicarboxylate N-succinyltransferase (EC 2.3.1.117). Genes: dapD (MHA02_17320, A0A512INQ9)
  (S)-2,3,4,5-tetrahydrodipicolinate + succinyl-CoA + H2O = (S)-2-succinylamino-6-oxoheptanedioate + CoA [RHEA:17325]
Step 3 of 3: succinyl-diaminopimelate desuccinylase (EC 3.5.1.18). Genes: dapE (MHA02_01050, A0A512IJ29)
  N-succinyl-(2S,6S)-2,6-diaminopimelate + H2O = (2S,6S)-2,6-diaminopimelate + succinate [RHEA:22608]

Sub-pathway: DL-2,6-diaminopimelate from LL-2,6-diaminopimelate
Step 1 of 1: diaminopimelate epimerase (EC 5.1.1.7). Genes: dapF (MHA02_27540, A0A512IRN4)
  (2S,6S)-2,6-diaminopimelate = meso-2,6-diaminopimelate [RHEA:15393]

Sub-pathway: L-lysine from DL-2,6-diaminopimelate
Step 1 of 1: diaminopimelate decarboxylase (EC 4.1.1.20). Genes: lysA_1 (MHA02_19460, A0A512IPJ5)
  meso-2,6-diaminopimelate + H(+) = L-lysine + CO2 [RHEA:15101]

Pathway: L-lysine biosynthesis via DAP pathway (amino-acid biosynthesis) in Methylobacterium haplocladii.
